Cysteine and methionine metabolism in Corynebacterium gottingense
Subsystem of 2041036.3 (emmamglass/ProbioticsAndWomensHealth), a genome-scale metabolic model of Corynebacterium gottingense. It holds 22 reactions and 23 genes.
The model file names no subsystems; reactions are grouped by the subsystem or pathway that their identifiers have in BiGG, VMH, KEGG or MetaCyc, so a group may be only a fragment of its pathway.
The model names genes by KEGG entries, such as cii:CIMIT_04685. These are probably homologs, not this organism's own genes.

reaction | equation | compartment | EC | gene rule | PMID
3-Mercaptolactate:NAD+ oxidoreductase | 3-Mercaptolactate + NAD <-> Mercaptopyruvate + NADH + H+ | cytosol | 1.1.1.27 | cii:CIMIT_04685 | -
3-Mercaptopyruvate:cyanide sulfurtransferase | Sulfite + Mercaptopyruvate <-> Pyruvate + H2S2O3 | cytosol | 2.8.1.2 | bri:FDF13_08965 or cii:CIMIT_02575 or cii:CIMIT_10580 | -
L-Cystine L-Cysteine-Lyase (Deaminating) | L-Cystine + H2O <-> Thiocysteine + NH3 + Pyruvate | cytosol | 4.4.1.1, 4.4.1.8 | cii:CIMIT_09100 | -
(R)-2-hydroxyacid:NAD+ oxidoreductase | (2R)-3-Sulfolactate + NAD <-> 3-Sulfopyruvate + NADH + H+ | cytosol | 1.1.1.272, 1.1.1.337 | cii:CIMIT_09325 | -
Serine Acetyltransferase | L-Serine + Acetyl-CoA <-> O-Acetyl-L-serine + CoA | cytosol | 2.3.1.30 | cii:CIMIT_09820 | -
Cysteine Synthase | H2S + O-Acetyl-L-serine -> Acetate + L-Cysteine | cytosol | 2.5.1.47, 2.5.1.65 | cii:CIMIT_09815 | -
L-Cysteine Hydrogen-Sulfide-Lyase (Deaminating; Pyruvate-Forming) | H2O + L-Cysteine -> H2S + NH3 + Pyruvate + H+ | cytosol | 4.1.99.1, 4.4.1.1, 4.4.1.28 | cii:CIMIT_09100 | -
O-Acetyl-L-Homoserine:Hydrogen Sulfide S-(3-Amino-3-Carboxypropyl)Transferase | H2S + O-Acetyl-L-homoserine -> Acetate + Homocysteine | cytosol | 2.5.1.49, 4.2.99.10 | cii:CIMIT_02400 | -
5-Methyltetrahydrofolate:L-homocysteine S-methyltransferase | Homocysteine + 5-Methyltetrahydrofolate <-> L-Methionine + Tetrahydrofolate | cytosol | 2.1.1.13 | daa:AKL17_2636 | -
Methionine Adenosyltransferase | L-Methionine + H2O + ATP -> S-Adenosyl-L-methionine + Phosphate + PPi + H+ | cytosol | 2.5.1.6 | cii:CIMIT_06760 | -
DNA (cytosine-5-)-methyltransferase | DNA cytosine + S-Adenosyl-L-methionine <-> DNA 5-methylcytosine + S-Adenosyl-homocysteine + H+ | cytosol | 2.1.1.37 | foh:FORMA_13150 or xbv:XBW1_1250 or ank:AnaeK_3948 or gag:Glaag_2434 or pey:EE896_21945 | -
L-methionine:oxidized-thioredoxin S-oxidoreductase | H2O + L-Methionine + trdox <-> L-Methionine S-oxide + trdrd | cytosol | 1.8.4.13, 1.8.4.14 | pue:FV140_08260 | -
5-Methyltetrahydropteroyltriglutamate---Homocysteine S-Methyltransferase | Homocysteine + 5-Methyltetrahydropteroyltri-L-glutamate -> L-Methionine + Tetrahydropteroyltri-L-glutamate | cytosol | 2.1.1.14 | cii:CIMIT_00135 | -
O-Acetyl-L-Homoserine Succinate-Lyase (Adding Cysteine) | L-Cysteine + O-Acetyl-L-homoserine -> Acetate + H+ + Cystathionine | cytosol | 2.5.1.48 | cii:CIMIT_09450 | -
O-Succinylhomoserine (Thiol)-Lyase | L-Cysteine + O-Succinyl-L-homoserine -> Succinate + H+ + (2R)-2-azaniumyl-4-{[(2R)-2-azaniumyl-2-carboxylatoethyl]sulfanyl}butanoate | cytosol | 2.5.1.48, 4.2.99.9 | cii:CIMIT_09450 | -
Beta-cystathionase | (2R)-2-azaniumyl-4-{[(2R)-2-azaniumyl-2-carboxylatoethyl]sulfanyl}butanoate + H2O -> NH3 + Pyruvate + Homocysteine | cytosol | 4.4.1.8 | cii:CIMIT_09100 | -
Homoserine O-Succinyltransferase | Succinyl-CoA + L-Homoserine -> O-Succinyl-L-homoserine + CoA | cytosol | 2.3.1.46 | cii:CIMIT_02395 or ssyi:EKG83_28255 | -
METBALT-RXN | H2O + O-Succinyl-L-homoserine -> NH3 + Succinate + H+ + 2-Oxobutyrate | cytosol | 2.5.1.48, 4.3.1.- | cii:CIMIT_09450 | -
Acetyl-CoA:L-homoserine O-acetyltransferase | Acetyl-CoA + L-Homoserine -> O-Acetyl-L-homoserine + CoA | cytosol | 2.3.1.31 | cii:CIMIT_02395 or ssyi:EKG83_28255 | -
L-Serine hydro-lyase (deaminating) | L-Serine <-> Dehydroalanine + H2O | cytosol | 4.3.1.17 | cii:CIMIT_06930 | -
Putrescine Aminopropyltransferase | S-Adenosylmethioninamine + Putrescine <-> 5-Methylthioadenosine + Spermidine + H+ | cytosol | 2.5.1.16 | tco:Theco_1036 | -
S-Adenosylmethioninamine:Spermidine 3-Aminopropyltransferase | Spermine + H+ + 5-Methylthioadenosine <-> Spermidine + S-Adenosylmethioninamine | cytosol | 2.5.1.16, 2.5.1.22 | tco:Theco_1036 | -